Organism: Ureibacillus massiliensis 4400831 = CIP 108448 = CCUG 49529. Proteins placed by automatic annotation (unreviewed entries).

Sub-pathway: cob(II)yrinate a,c-diamide from sirohydrochlorin (anaerobic route)
Step 6 of 10: cobalt-precorrin-5B (C(1))-methyltransferase (EC 2.1.1.195). Genes: cbiD (CD30_17655, A0A0A3JQ06)
  Co-precorrin-5B + S-adenosyl-L-methionine = Co-precorrin-6A + S-adenosyl-L-homocysteine [RHEA:26285]
Step 10 of 10: cobyrinate a,c-diamide synthase (glutamine-hydrolyzing) (EC 6.3.5.11). Genes: cbiA (CD30_00305, A0A0A3J977)
  cob(II)yrinate + 2 L-glutamine + 2 ATP + 2 H2O = cob(II)yrinate a,c diamide + 2 L-glutamate + 2 ADP + 2 phosphate + 2 H(+) [RHEA:26289]

Sub-pathway: adenosylcobalamin from cob(II)yrinate a,c-diamide
Step 2 of 7: corrinoid adenosyltransferase (EC 2.5.1.17). Genes: CD30_01160 (A0A0A3J9I7)
  2 cob(II)yrinate a,c diamide + reduced [electron-transfer flavoprotein] + 2 ATP = 2 adenosylcob(III)yrinate a,c-diamide + 2 triphosphate + oxidized [electron-transfer flavoprotein] + 3 H(+) [RHEA:11528]
  2 cob(II)alamin + reduced [electron-transfer flavoprotein] + 2 ATP = 2 adenosylcob(III)alamin + 2 triphosphate + oxidized [electron-transfer flavoprotein] + 3 H(+) [RHEA:28671]
Step 5 of 7: adenosylcobinamide-phosphate guanylyltransferase (EC 2.7.7.62); adenosylcobinamide kinase (EC 2.7.1.156). Genes: CD30_05800 (A0A0A3J739)
  adenosylcob(III)inamide phosphate + GTP + H(+) = adenosylcob(III)inamide-GDP + diphosphate [RHEA:22712]
  adenosylcob(III)inamide + GTP = adenosylcob(III)inamide phosphate + GDP + H(+) [RHEA:15765]
  adenosylcob(III)inamide + ATP = adenosylcob(III)inamide phosphate + ADP + H(+) [RHEA:15769]
Step 7 of 7: adenosylcobinamide-GDP ribazoletransferase (EC 2.7.8.26). Genes: cobS (CD30_05795, A0A0A3J3E6)
  alpha-ribazole 5'-phosphate + adenosylcob(III)inamide-GDP = adenosylcob(III)alamin 5'-phosphate + GMP + H(+) [RHEA:23560]
  alpha-ribazole + adenosylcob(III)inamide-GDP = adenosylcob(III)alamin + GMP + H(+) [RHEA:16049]

Not placed at a step:
Other members. Genes: CD30_17640 (A0A0A3IWE2), CD30_17665 (A0A0A3IWE7), CD30_17650 (A0A0A3IWL7), CD30_17645 (A0A0A3J070), CD30_17670 (A0A0A3J076), CD30_17660 (A0A0A3J1P9), cobD (CD30_07285, A0A0A3J6A5), CD30_05790 (A0A0A3J8Q0), cobQ (CD30_00315, A0A0A3JZC4)

Pathway: adenosylcobalamin biosynthesis (cofactor biosynthesis) in Ureibacillus massiliensis 4400831 = CIP 108448 = CCUG 49529.
